Pathway: Riboflavin metabolism - Lachancea thermotolerans
KEGG pathway lth00740
Organism: Lachancea thermotolerans (Eukaryotes > Fungi > Ascomycetes > Saccharomycetes)
Projected from a reference pathway through KEGG orthologs, so not all of it need apply to this organism.
Class: Metabolism > Metabolism of cofactors and vitamins

Riboflavin biosynthesis, fungi, GTP => riboflavin/FMN/FAD (module M00911, complete in this genome)
1) GTP => 2,5-Diamino-6-(5-phospho-D-ribosylamino)pyrimidin-4(3H)-one. GTP + 4 H2O <=> Formate + 2,5-Diamino-6-(5-phospho-D-ribosylamino)pyrimidin-4(3H)-one + 2 Orthophosphate (R00425, EC 3.5.4.25). Catalysed by GTP cyclohydrolase II: KLTH0E14542g.
2) 2,5-Diamino-6-(5-phospho-D-ribosylamino)pyrimidin-4(3H)-one => 2,5-Diamino-6-(5-phospho-D-ribitylamino)pyrimidin-4(3H)-one. 2,5-Diamino-6-(5-phospho-D-ribosylamino)pyrimidin-4(3H)-one + NADH + H+ <=> 2,5-Diamino-6-(5-phospho-D-ribitylamino)pyrimidin-4(3H)-one + NAD+ (R09375, EC 1.1.1.302). Catalysed by 2,5-diamino-6-(ribosylamino)-4(3H)-pyrimidinone 5'-phosphate reductase: KLTH0G15576g. Alternatively: 2,5-Diamino-6-(5-phospho-D-ribosylamino)pyrimidin-4(3H)-one + NADPH + H+ <=> 2,5-Diamino-6-(5-phospho-D-ribitylamino)pyrimidin-4(3H)-one + NADP+ (R09376, EC 1.1.1.302). Catalysed by 2,5-diamino-6-(ribosylamino)-4(3H)-pyrimidinone 5'-phosphate reductase: KLTH0G15576g.
3) 2,5-Diamino-6-(5-phospho-D-ribitylamino)pyrimidin-4(3H)-one => 5-Amino-6-(5'-phospho-D-ribitylamino)uracil. 2,5-Diamino-6-(5-phospho-D-ribitylamino)pyrimidin-4(3H)-one + H2O <=> 5-Amino-6-(5'-phospho-D-ribitylamino)uracil + Ammonia (R09377). Catalysed by tRNA pseudouridine32 synthase / 2,5-diamino-6-(5-phospho-D-ribitylamino)-pyrimidin-4(3H)-one deaminase: KLTH0C08756g.
4) 5-Amino-6-(5'-phospho-D-ribitylamino)uracil => 5-Amino-6-(1-D-ribitylamino)uracil. Reaction R07280. No gene is listed for this step.
5) New starting compound: D-Ribulose 5-phosphate => L-3,4-Dihydroxybutan-2-one 4-phosphate. D-Ribulose 5-phosphate <=> L-3,4-Dihydroxybutan-2-one 4-phosphate + Formate (R07281, EC 4.1.99.12). Catalysed by 3,4-dihydroxy 2-butanone 4-phosphate synthase: KLTH0C09746g.
6) 5-Amino-6-(1-D-ribitylamino)uracil + L-3,4-Dihydroxybutan-2-one 4-phosphate => 6,7-Dimethyl-8-(D-ribityl)lumazine. 5-Amino-6-(1-D-ribitylamino)uracil + L-3,4-Dihydroxybutan-2-one 4-phosphate <=> 6,7-Dimethyl-8-(D-ribityl)lumazine + 2 H2O + Orthophosphate (R04457, EC 2.5.1.78). Catalysed by 6,7-dimethyl-8-ribityllumazine synthase: KLTH0F19690g.
7) 6,7-Dimethyl-8-(D-ribityl)lumazine => Riboflavin. 2 6,7-Dimethyl-8-(D-ribityl)lumazine <=> Riboflavin + 5-Amino-6-(1-D-ribitylamino)uracil (R00066, EC 2.5.1.9). Catalysed by riboflavin synthase: KLTH0E04862g.
8) Riboflavin => FMN. ATP + Riboflavin <=> ADP + FMN (R00549, EC 2.7.1.26). Catalysed by riboflavin kinase: KLTH0E10670g.
9) FMN => FAD. ATP + FMN <=> Diphosphate + FAD (R00161, EC 2.7.7.2). Catalysed by FAD synthetase: KLTH0C08558g.

Further reactions
FMN => Riboflavin. FMN + H2O <=> Riboflavin + Orthophosphate (R00548, EC 3.1.3.2). Catalysed by acid phosphatase: KLTH0C00396g, KLTH0D00198g; low molecular weight phosphotyrosine protein phosphatase: KLTH0F11858g.
Dimethylallyl diphosphate => Dimethylallyl phosphate. Dimethylallyl diphosphate + H2O <=> Dimethylallyl phosphate + Orthophosphate (R12896, EC 3.6.1.-). Catalysed by ADP-ribose diphosphatase: KLTH0F10472g.

Modules complete in this genome
Riboflavin biosynthesis, fungi, GTP => riboflavin/FMN/FAD (M00911)
